A KEGG organism pathway
Organism: Lactuca sativa (garden lettuce) (Eukaryotes > Plants > Eudicots > Daisy family)
Derived from the reference map by orthology, which does not show that the pathway is active here.

Interactions and regulation (reference wiring, genes placed by orthology):
  Key: -> activation, -| inhibition, => induced expression, =| repressed expression, --- binding, -+- dissociation, ..> indirect effect, -/- lost interaction, ... state change.
  111898220 [RAPTOR] --- TOR
  TOR --- LOC111910471
  the complex of 111898220 [RAPTOR] + TOR + LOC111910471 -| the complex of LOC111917056 + ATG13/LOC111918887 + 111906932 [ATG11]/111878168 [ATG11] + LOC111876705 (phosphorylation)
  the complex of 111898220 [RAPTOR] + TOR + LOC111910471 -> TAP46/LOC111902915
  TAP46/LOC111902915 -> LOC111888341 group (LOC111888341, LOC111898575, LOC111890167, LOC111917954, LOC111917955, LOC111909772, LOC111883645, LOC111880148)
  LOC111888341 group -| the complex of LOC111917056 + ATG13/LOC111918887 + 111906932 [ATG11]/111878168 [ATG11] + LOC111876705 (dephosphorylation)
  LOC111917056 -> ATG13/LOC111918887
  ATG13/LOC111918887 --- LOC111876705; 111906932 [ATG11]/111878168 [ATG11]
  111906932 [ATG11]/111878168 [ATG11] --- LOC111876705
  VPS34 -> 1-Phosphatidyl-D-myo-inositol (phosphorylation)
  ATG10 -> 111921364 [ATG12]
  APG5 --- 111921364 [ATG12]
  LOC111904627/LOC111881410 --- the complex of 111921364 [ATG12] + APG5
  the complex of LOC111904627/LOC111881410 + 111921364 [ATG12] + APG5 -> LOC111886932 group (LOC111886932, LOC111886934, LOC111890941, LOC111896025, LOC111896941, LOC111908779, LOC111877329, 111878226 [GABARAP], LOC111883577) (indirect effect)
  the complex of LOC111904627/LOC111881410 + 111921364 [ATG12] + APG5 -> LOC111914844/LOC111901612
  LOC111914844/LOC111901612 -> LOC111886932 group
  LOC111886717 -> LOC111886932 group
  LOC111886717 -| the complex of LOC111886932 group + Phosphatidylethanolamine
  APG7 -> 111921364 [ATG12]; LOC111886932 group

Genes:
  111898220: regulatory-associated protein of TOR 1 isoform X1 [K07204]
  TOR (111891370): serine/threonine-protein kinase TOR isoform X2 [K07203; EC 2.7.11.1]
  LOC111910471 (111910471): target of rapamycin complex subunit LST8-1 [K08266]
  LOC111917056 (111917056): serine/threonine-protein kinase ATG1c [K08269; EC 2.7.11.1]
  ATG13 (111920560): autophagy-related protein 13a [K08331]
  LOC111918887 (111918887): autophagy-related protein 13b [K08331]
  LOC111876705 (111876705): autophagy-related protein 101 isoform X1 [K19730]
  111906932: autophagy-related protein 11 [K08330]
  111878168: autophagy-related protein 11 isoform X1 [K08330]
  TAP46 (111888807): PP2A regulatory subunit TAP46 [K17606]
  LOC111902915 (111902915): PP2A regulatory subunit TAP46 [K17606]
  LOC111888341 (111888341): serine/threonine-protein phosphatase PP2A-2 catalytic subunit [K04382; EC 3.1.3.16]
  LOC111898575 (111898575): serine/threonine-protein phosphatase PP2A-2 catalytic subunit [K04382; EC 3.1.3.16]
  LOC111890167 (111890167): serine/threonine-protein phosphatase PP2A-2 catalytic subunit [K04382; EC 3.1.3.16]
  LOC111917954 (111917954): serine/threonine-protein phosphatase PP2A-2 catalytic subunit isoform X1 [K04382; EC 3.1.3.16]
  LOC111917955 (111917955): serine/threonine-protein phosphatase PP2A-2 catalytic subunit [K04382; EC 3.1.3.16]
  LOC111909772 (111909772): serine/threonine-protein phosphatase PP2A-2 catalytic subunit [K04382; EC 3.1.3.16]
  LOC111883645 (111883645): serine/threonine-protein phosphatase PP2A-2 catalytic subunit [K04382; EC 3.1.3.16]
  LOC111880148 (111880148): serine/threonine-protein phosphatase PP2A-2 catalytic subunit [K04382; EC 3.1.3.16]
  APG9 (111881248): autophagy-related protein 9 [K17907]
  ATG2 (111903157): autophagy-related protein 2 [K17906]
  ATG18B (111889292): autophagy-related protein 18b [K17908]
  ATG6 (111876017): beclin-1-like protein [K08334]
  VPS34 (111906428): phosphatidylinositol 3-kinase, root isoform [K00914; EC 2.7.1.137]
  VPS15 (111883846): serine/threonine-protein kinase VPS15 [K08333; EC 2.7.11.1]
  111921364: ubiquitin-like protein ATG12 [K08336]
  APG5 (111921847): autophagy protein 5 [K08339]
  LOC111904627 (111904627): autophagy-related protein 16 [K17890]
  LOC111881410 (111881410): autophagy-related protein 16 [K17890]
  APG7 (111892040): ubiquitin-like modifier-activating enzyme atg7 [K08337]
  ATG10 (111903943): ubiquitin-like-conjugating enzyme ATG10 isoform X3 [K17888]
  LOC111914844 (111914844): autophagy-related protein 3 isoform X1 [K08343]
  LOC111901612 (111901612): autophagy-related protein 3 [K08343]
  LOC111886932 (111886932): autophagy-related protein 8f [K08341]
  LOC111886934 (111886934): autophagy-related protein 8f [K08341]
  LOC111890941 (111890941): autophagy-related protein 8C-like [K08341]
  LOC111896025 (111896025): autophagy-related protein 8f [K08341]
  LOC111896941 (111896941): autophagy-related protein 8C-like [K08341]
  LOC111908779 (111908779): autophagy-related protein 8i [K08341]
  LOC111877329 (111877329): autophagy-related protein 8C-like isoform X1 [K08341]
  111878226: autophagy-related protein 8C-like [K08341]
  LOC111883577 (111883577): autophagy-related protein 8C-like [K08341]
  LOC111886717 (111886717): cysteine protease ATG4 isoform X1 [K08342; EC 3.4.22.-]

The pathway described above: Autophagy - other - Lactuca sativa (garden lettuce)
KEGG pathway lsv04136
Class: Cellular Processes > Transport and catabolism
